Organism: Marinomonas alcarazii. Proteins placed by automatic annotation (unreviewed entries).

Sub-pathway: sulfite from sulfate
Step 1 of 3: sulfate adenylyltransferase (EC 2.7.7.4). Genes: cysN (DFP75_101845, A0A318V7W2), cysD (DFP75_101844, A0A318VEH1)
  sulfate + ATP + H(+) = adenosine 5'-phosphosulfate + diphosphate [RHEA:18133]

Pathway: hydrogen sulfide biosynthesis (sulfur metabolism) in Marinomonas alcarazii.
